protein N-glycosylation initial phase (eukaryotic)

Organism: Camptotheca acuminata
Source: CacuminataCyc enzyme list, placed on PMN pathways by enzyme name (computationally predicted pathway/genome database)

Identifier: MANNOSYL-CHITO-DOLICHOL-BIOSYNTHESIS
Synonyms: mannosyl-chito-dolichol biosynthesis; eukaryotic N-linked glycosylation initial steps; dolichyl-diphosphooligosaccharide biosynthesis and attachment
Pathway class: Oligosaccharide Biosynthesis; Protein Glycosylation
Linked pathways: Glc3Man9(GlcNAc)2-[protein] -> protein N-glycosylation (yeast) processing in the ER; UDP-α-D-glucose -> UDP-α-D-glucose biosynthesis I; GDP-α-D-mannose -> GDP-mannose biosynthesis; a dolichyl phosphate -> dolichol and dolichyl phosphate biosynthesis
Evidence in the reference record: experimental
References: PMID 11278778, 10336995, 9878760, 16100113, 15615718, 8472892, 3896128

Summary (from the reference record of this pathway):
General Information: Eukaryotes synthesize asparagine-linked glycans using the lipid-linked precursor, dolichyl-diphosphooligosaccharide. Animals, plants, most fungi, Dictyostelium discoideum (slime mold), and Euglena gracilis use this tetradecasaccharide (14-sugar) precursor, although other protists glycosylate the precursor differently [PMID 15665075, 6088086]. The pathway for N-glycosylation is highly conserved. There is sequence similarity between some of the eukaryotic glycosyltransferases and bacterial transferases involved in murein and lipopolysaccharide biosynthesis. In addition, an N-linked protein glycosylation pathway similar to eukaryotes is found in the archaea (reviewed in [PMID 9878760]). The biosynthetic pathway for this lipid-linked precursor begins with the phosphorylation of dolichol, followed by stepwise addition of sugar residues to form the product dolichyl-diphosphooligosaccharide. This pathway is of particular interest in humans, because defects in the glycosyltransferases involved lead to congenital disorders of glycosylation. The genetic analysis of this pathway in a model organism, the budding yeast Saccharomyces cerevisiae, has helped to elucidate the molecular basis of these disorders (reviewed in [PMID 11306275]). Note that in plants, little information is known concerning the biosynthesis of dolichols [PMID 15336563]. Dolichyl phosphate is the essential carrier lipid for glycosyl residues. Each of the glycosyl residues is added by a specific glycosyltransferase, although not all have been defined [PMID 10517826]. Reactions in this pathway without defined or putative enzymes are indicated as hypothetical. The substrate specificity of these enzymes results in a highly ordered assembly of glycosyl residues [PMID 10336995]. Very little information regarding this pathway is available for the species Arabidopsis thaliana.

Reaction steps:
1. a dolichyl phosphate + UDP-N-acetyl-α-D-glucosamine => N-acetyl-α-D-glucosaminyl-diphosphodolichol + UMP (EC 2.7.8.15; 2.7.8.15-RXN)
   no enzyme is linked to this step in the database
2. N-acetyl-α-D-glucosaminyl-diphosphodolichol + UDP-N-acetyl-α-D-glucosamine => N-acetyl-β-D-glucosaminyl-(1→4)-N-acetyl-α-D-glucosaminyl-diphosphodolichol + H+ + UDP (EC 2.4.1.141; 2.4.1.141-RXN)
   enzyme: N-acetylglucosaminyldiphosphodolichol N-acetylglucosaminyltransferase, encoded by CACGENE14426, CACGENE17673
3. N-acetyl-β-D-glucosaminyl-(1→4)-N-acetyl-α-D-glucosaminyl-diphosphodolichol + GDP-α-D-mannose => β-D-Man-(1→4)-β-D-GlcNAc-(1→4)-α-D-GlcNAc-diphosphodolichol + H+ + GDP (EC 2.4.1.142; 2.4.1.142-RXN)
   enzyme: chitobiosyldiphosphodolichol beta-mannosyltransferase, encoded by CACGENE25888
4. β-D-Man-(1→4)-β-D-GlcNAc-(1→4)-α-D-GlcNAc-diphosphodolichol + GDP-α-D-mannose => α-D-Man-(1→3)-β-D-Man-(1→4)-β-D-GlcNAc-(1→4)-α-D-GlcNAc-diphosphodolichol + H+ + GDP (EC 2.4.1.132; RXN-5462)
   enzyme: GDP-Man:Man1GlcNAc2-PP-dolichol alpha-1,3-mannosyltransferase, encoded by CACGENE13145
5. α-D-Man-(1→3)-β-D-Man-(1→4)-β-D-GlcNAc-(1→4)-α-D-GlcNAc-diphosphodolichol + GDP-α-D-mannose => α-D-Man-(1→3)-[α-D-Man-(1→6)]-α-D-Man-(1→4)-β-D-GlcNAc-(1→4)-α-D-GlcNAc-diphosphodolichol + H+ + GDP (EC 2.4.1.257; RXN-5463)
   enzyme: GDP-Man:Man2GlcNAc2-PP-dolichol alpha-1,6-mannosyltransferase, encoded by CACGENE13145
6. α-D-Man-(1→3)-[α-D-Man-(1→6)]-α-D-Man-(1→4)-β-D-GlcNAc-(1→4)-α-D-GlcNAc-diphosphodolichol + 2 GDP-α-D-mannose => α-D-Man-(1→2)-α-D-Man-(1→2)-α-D-Man-(1→3)-[α-D-Man-(1→6)]-β-D-Man-(1→4)-β-D-GlcNAc-(1→4)-α-D-GlcNAc-diphosphodolichol + 2 GDP + 2 H+ (EC 2.4.1.131; RXN-5464)
   enzyme: DP-Man:Man3GlcNAc2-PP-dolichol alpha-1,2-mannosyltransferase, encoded by CACGENE19974
7. α-D-Man-(1→2)-α-D-Man-(1→2)-α-D-Man-(1→3)-[α-D-Man-(1→6)]-β-D-Man-(1→4)-β-D-GlcNAc-(1→4)-α-D-GlcNAc-diphosphodolichol [in] => α-D-Man-(1→2)-α-D-Man-(1→2)-α-D-Man-(1→3)-[α-D-Man-(1→6)]-β-D-Man-(1→4)-β-D-GlcNAc-(1→4)-α-D-GlcNAc-diphosphodolichol [out] (RXN-16592)
   no enzyme is linked to this step in the database
8. GDP-α-D-mannose + a dolichyl phosphate => a dolichyl β-D-mannosyl phosphate + GDP (EC 2.4.1.83; 2.4.1.83-RXN)
   no enzyme is linked to this step in the database
9. a dolichyl β-D-mannosyl phosphate [in] => a dolichyl β-D-mannosyl phosphate [out] (RXN-16594)
   no enzyme is linked to this step in the database
10. α-D-Man-(1→2)-α-D-Man-(1→2)-α-D-Man-(1→3)-[α-D-Man-(1→6)]-β-D-Man-(1→4)-β-D-GlcNAc-(1→4)-α-D-GlcNAc-diphosphodolichol + a dolichyl β-D-mannosyl phosphate => α-D-Man-(1→2)-α-D-Man-(1→2)-α-D-Man-(1→3)-[α-D-Man-(1→3)-α-D-Man-(1→6)]-β-D-Man-(1→4)-β-D-GlcNAc-(1→4)-α-D-GlcNAc-diphosphodolichol + a dolichyl phosphate + H+ (EC 2.4.1.258; RXN-5466)
   enzyme: dolichyl-P-Man:Man5GlcNAc2-PP-dolichol alpha-1,3-mannosyltransferase, encoded by CACGENE03143
   follows step 7
11. α-D-Man-(1→2)-α-D-Man-(1→2)-α-D-Man-(1→3)-[α-D-Man-(1→3)-α-D-Man-(1→6)]-β-D-Man-(1→4)-β-D-GlcNAc-(1→4)-α-D-GlcNAc-diphosphodolichol + a dolichyl β-D-mannosyl phosphate => α-D-Man-(1→2)-α-D-Man-(1→2)-α-D-Man-(1→3)-[α-D-Man-(1→2)-α-D-Man-(1→3)-α-D-Man-(1→6)]-β-D-Man-(1→4)-β-D-GlcNAc-(1→4)-α-D-GlcNAc-diphosphodolichol + a dolichyl phosphate + H+ (EC 2.4.1.259; RXN-5467)
   enzyme: (mannosyl)6-(N-acetylglucosaminyl)2-diphosphodolichol:dolichyl beta-D-mannosyl phosphate mannosyl transferase, encoded by CACGENE12232, CACGENE13134
12. α-D-Man-(1→2)-α-D-Man-(1→2)-α-D-Man-(1→3)-[α-D-Man-(1→2)-α-D-Man-(1→3)-α-D-Man-(1→6)]-β-D-Man-(1→4)-β-D-GlcNAc-(1→4)-α-D-GlcNAc-diphosphodolichol + a dolichyl β-D-mannosyl phosphate => α-D-Man-a-(1→2)-α-D-Man-(1→2)-α-D-Man-(1→3)-[α-D-Man-(1→2)-α-D-Man-(1→3)-[α-D-Man-(1→6)]-α-D-Man-(1→6)]-β-D-Man-(1→4)-β-D-GlcNAc-(1→4)-α-D-GlcNAc-diphosphodolichol + a dolichyl phosphate + H+ (EC 2.4.1.260; RXN-5468)
   enzyme: dolichyl-P-Man:Man7GlcNAc2-PP-dolichol alpha-1,6-mannosyltransferase, encoded by CACGENE18281
13. α-D-Man-a-(1→2)-α-D-Man-(1→2)-α-D-Man-(1→3)-[α-D-Man-(1→2)-α-D-Man-(1→3)-[α-D-Man-(1→6)]-α-D-Man-(1→6)]-β-D-Man-(1→4)-β-D-GlcNAc-(1→4)-α-D-GlcNAc-diphosphodolichol + a dolichyl β-D-mannosyl phosphate => α-D-Man-(1→2)-α-D-Man-(1→2)-α-D-Man-(1→3)-[α-D-Man-(1→2)-α-D-Man-(1→3)-[α-D-Man-(1→2)-α-D-Man-(1→6)]-α-D-Man-(1→6)]-β-D-Man-(1→4)-β-D-GlcNAc-(1→4)-α-D-GlcNAc-diphosphodolichol + a dolichyl phosphate + H+ (EC 2.4.1.261; RXN-5469)
   enzyme: (mannosyl)8-(N-acetylglucosaminyl)2-diphosphodolichol:dolichyl beta-D-mannosyl phosphate mannosyl transferase, encoded by CACGENE12232, CACGENE13134
14. a dolichyl phosphate + UDP-α-D-glucose => a dolichyl β-D-glucosyl phosphate + UDP (EC 2.4.1.117; 2.4.1.117-RXN)
   enzyme: UDP-glucose:dolichyl-phosphate glucosyltransferase, encoded by CACGENE22865, CACGENE06419
15. a dolichyl β-D-glucosyl phosphate [in] => a dolichyl β-D-glucosyl phosphate [out] (RXN-16593)
   no enzyme is linked to this step in the database
16. α-D-Man-(1→2)-α-D-Man-(1→2)-α-D-Man-(1→3)-[α-D-Man-(1→2)-α-D-Man-(1→3)-[α-D-Man-(1→2)-α-D-Man-(1→6)]-α-D-Man-(1→6)]-β-D-Man-(1→4)-β-D-GlcNAc-(1→4)-α-D-GlcNAc-diphosphodolichol + a dolichyl β-D-glucosyl phosphate => α-D-Glc-(1→3)-α-D-Man-(1→2)-α-D-Man-(1→2)-α-D-Man-(1→3)-[α-D-Man-(1→2)-α-D-Man-(1→3)-[α-D-Man-(1→2)-α-D-Man-(1→6)]-α-D-Man-(1→6)]-β-D-Man-(1→4)-β-D-GlcNAc-(1→4)-α-D-GlcNAc-diphosphodolichol + a dolichyl phosphate + H+ (EC 2.4.1.267; RXN-5470)
   enzyme: (mannosyl)9-(N-acetylglucosaminyl)2-diphosphodolichol glucosyltransferase, encoded by CACGENE05777
   follows step 13
17. α-D-Glc-(1→3)-α-D-Man-(1→2)-α-D-Man-(1→2)-α-D-Man-(1→3)-[α-D-Man-(1→2)-α-D-Man-(1→3)-[α-D-Man-(1→2)-α-D-Man-(1→6)]-α-D-Man-(1→6)]-β-D-Man-(1→4)-β-D-GlcNAc-(1→4)-α-D-GlcNAc-diphosphodolichol + a dolichyl β-D-glucosyl phosphate => α-D-Glc-(1→3)-α-D-Glc-(1→3)-α-D-Man-(1→2)-α-D-Man-(1→2)-α-D-Man-(1→3)-[α-D-Man-(1→2)-α-D-Man-(1→3)-[α-D-Man-(1→2)-α-D-Man-(1→6)]-α-D-Man-(1→6)]-β-D-Man-(1→4)-β-D-GlcNAc-(1→4)-α-D-GlcNAc-diphosphodolichol + a dolichyl phosphate + H+ (EC 2.4.1.265; RXN-5471)
   no enzyme is linked to this step in the database
18. α-D-Glc-(1→3)-α-D-Glc-(1→3)-α-D-Man-(1→2)-α-D-Man-(1→2)-α-D-Man-(1→3)-[α-D-Man-(1→2)-α-D-Man-(1→3)-[α-D-Man-(1→2)-α-D-Man-(1→6)]-α-D-Man-(1→6)]-β-D-Man-(1→4)-β-D-GlcNAc-(1→4)-α-D-GlcNAc-diphosphodolichol + a dolichyl β-D-glucosyl phosphate => α-D-Glc-(1→2)-α-D-Glc-(1→3)-α-D-Glc-(1→3)-α-D-Man-(1→2)-α-D-Man-(1→2)-α-D-Man-(1→3)-[α-D-Man-(1→2)-α-D-Man-(1→3)-[α-D-Man-(1→2)-α-D-Man-(1→6)]-α-D-Man-(1→6)]-β-D-Man-(1→4)-β-D-GlcNAc-(1→4)-α-D-GlcNAc-diphosphodolichol + a dolichyl phosphate + H+ (EC 2.4.1.256; RXN-5472)
   enzyme: dolichyl-P-Glc:Glc2Man9GlcNAc2-PP-dolichol alpha-1,2-glucosyltransferase, encoded by CACGENE05230
19. α-D-Glc-(1→2)-α-D-Glc-(1→3)-α-D-Glc-(1→3)-α-D-Man-(1→2)-α-D-Man-(1→2)-α-D-Man-(1→3)-[α-D-Man-(1→2)-α-D-Man-(1→3)-[α-D-Man-(1→2)-α-D-Man-(1→6)]-α-D-Man-(1→6)]-β-D-Man-(1→4)-β-D-GlcNAc-(1→4)-α-D-GlcNAc-diphosphodolichol + a [protein]-L-asparagine => a dolichyl diphosphate + Glc3Man9(GlcNAc)2-[protein] [in] + H+ [in] (EC 2.4.99.18; 2.4.1.119-RXN)
   no enzyme is linked to this step in the database

Genes (13): CACGENE14426, CACGENE17673, CACGENE25888, CACGENE13145, CACGENE19974, CACGENE03143, CACGENE12232, CACGENE13134, CACGENE18281, CACGENE22865, CACGENE06419, CACGENE05777, CACGENE05230
